Redox homeostasis > glutathione-based redox regulation > glutathione S-transferase activities > class theta glutathione S-transferase
Triticum aestivum, MapMan bin assignment (PLAZA 5.0)

Identifier: 10.3.3.2
Parent bin: Redox homeostasis > glutathione-based redox regulation > glutathione S-transferase activities

Genes assigned to this bin (3):
- LOC123159948 (glutathione S-transferase T1)
- LOC123114527 (glutathione S-transferase T1)
- LOC123124021 (glutathione S-transferase T1)
